Vesicle trafficking > post-Golgi trafficking > target membrane fusion > membrane fusion complexes > Qb-type SNARE components > Sec20-group component
Micromonas commoda, MapMan bin assignment (PLAZA 5.0)

Identifier: 22.3.5.1.2.5
Parent bin: Vesicle trafficking > post-Golgi trafficking > target membrane fusion > membrane fusion complexes > Qb-type SNARE components

Genes assigned to this bin (1):
- MCO03G437
